GSKIP
Organism: Homo sapiens

Predicted complexes listed under this subunit:
- ARPP19, IER5L, GSKIP [hu.MAP3]
- CRYGD, IL10, GSKIP, EMCN, PTPN22 [hu.MAP3]